Oxidative Phosphorylation in Lactobacillus spicheri DSM 15429
Subsystem of EMBL GEMs Lactobacillus spicheri DSM 15429, a genome-scale metabolic model of Lactobacillus spicheri DSM 15429. It holds 7 reactions and 8 genes.
The model file names no subsystems; reactions are grouped by the subsystem or pathway that their identifiers have in BiGG, VMH, KEGG or MetaCyc, so a group may be only a fragment of its pathway.

1. Calcium transport via ABC system, EC 3.6.3.8
   ATP [cytosol] + H2O [cytosol] + Calcium [extracellular space] => ADP [cytosol] + Calcium [cytosol] + H+ [cytosol] + Phosphate [cytosol]
   Genes: WP_056965400.1

2. Cytochrome oxidase bo3 (ubiquinol-8: 4 protons) (periplasm)
   4 H+ [cytosol] + 0.5 O2 [cytosol] + Ubiquinol-8 [cytosol] => H2O [cytosol] + Ubiquinone-8 [cytosol] + 4 H+ [periplasm]

3. Dimethyl sulfoxide reductase (Demethylmenaquinol 8)
   2-Demethylmenaquinol 8 [cytosol] + Dimethyl sulfoxide [extracellular space] => 2-Demethylmenaquinone 8 [cytosol] + Dimethyl sulfide [extracellular space] + H2O [extracellular space]

4. NADPH Quinone Reductase (Ubiquinone-8)
   H+ + NADPH + Ubiquinone-8 => NADP+ + Ubiquinol-8  (cytosol)
   Genes: WP_056963466.1 or WP_056964070.1

5. Pyruvate oxidase
   H2O + Pyruvate + Ubiquinone-8 => Acetate + CO2 + Ubiquinol-8  (cytosol)
   Genes: WP_056963531.1

6. QRr
   H+ + NADPH + Ubiquinone => NADP+ + Ubiquinol  (cytosol)
   Genes: WP_056964721.1

7. Thioredoxin reductase (NADPH), EC 1.8.1.9
   H+ + NADPH + Oxidized thioredoxin => NADP+ + Reduced thioredoxin  (cytosol)
   Genes: WP_056964017.1 or WP_056965139.1 or WP_082078024.1